D-gluconate degradation in Colletotrichum fioriniae PJ7

Class: Carbohydrate acid metabolism. Proteins placed by automatic annotation (unreviewed entries).

Member: gluconokinase (EC 2.7.1.12). Genes: CFIO01_08746 (A0A010R342), CFIO01_11163 (A0A010R6G6), CFIO01_03931 (A0A010SGM2)
  D-gluconate + ATP = 6-phospho-D-gluconate + ADP + H(+) [RHEA:19433]
